Organism: Rattus norvegicus (translated from human by orthology)
Evidence: text mining, prediction, high-throughput screens or automatic expansion of pathway diagrams; not curated as such by hand

Text-mined or predicted regulation:
Transcription factors without a cited paper, each regulates transcription of [this gene product]: A0A8I5ZMQ8, Ets1, Foxa1, Foxp1, Gata3, Hnf4a [PAZAR, DoRothEA confidence D]; A6I0N3 [HOCOMOCO, ReMap, DoRothEA confidence C]; A6ILF7, B0BMU5, E2f6 [ReMap, DoRothEA confidence D]; Egr1, Tfap2c [HOCOMOCO, PAZAR, DoRothEA confidence C]; Mitf [ARACNe-GTEx, PAZAR, DoRothEA confidence D]; Rad21 [ENCODE-proximal]

Target: Gprc5b
Identifier: D4A3F5